Pathway: Chlorocyclohexane and chlorobenzene degradation - Mesorhizobium huakuii
KEGG pathway mhua00361
Organism: Mesorhizobium huakuii (Prokaryotes > Bacteria > Alphaproteobacteria > Mesorhizobium)
Genes are placed on KEGG's reference pathway by orthology. The organism may not use every step.
Class: Metabolism > Xenobiotics biodegradation and metabolism

Reactions:
1,3,4,6-Tetrachloro-1,4-cyclohexadiene => 2,4,5-Trichloro-2,5-cyclohexadiene-1-ol. 1,3,4,6-Tetrachloro-1,4-cyclohexadiene + H2O <=> 2,4,5-Trichloro-2,5-cyclohexadiene-1-ol + Hydrochloric acid (R05369, EC 3.8.1.5). Catalysed by haloalkane dehalogenase: MCHK_6388.
2,4,5-Trichloro-2,5-cyclohexadiene-1-ol => 2,5-Dichloro-2,5-cyclohexadiene-1,4-diol. 2,4,5-Trichloro-2,5-cyclohexadiene-1-ol + H2O <=> 2,5-Dichloro-2,5-cyclohexadiene-1,4-diol + Hydrochloric acid (R05370, EC 3.8.1.5). Catalysed by haloalkane dehalogenase: MCHK_6388.
Chloroacetic acid => Glycolate. Chloroacetic acid + H2O <=> Glycolate + Hydrochloric acid (R05287, EC 3.8.1.2, 3.8.1.3). Catalysed by 2-haloacid dehalogenase: MCHK_0263, MCHK_1099; haloacetate dehalogenase: MCHK_3370.
4-Chlorocatechol => 5-Chloro-2-hydroxymuconic semialdehyde. 4-Chlorocatechol + Oxygen <=> 5-Chloro-2-hydroxymuconic semialdehyde (R05406, EC 1.13.11.2). Catalysed by catechol 2,3-dioxygenase: MCHK_1883.
beta-1,2,3,4,5,6-Hexachlorocyclohexane => beta-2,3,4,5,6-Pentachlorocyclohexanol. beta-1,2,3,4,5,6-Hexachlorocyclohexane + H2O <=> beta-2,3,4,5,6-Pentachlorocyclohexanol + Hydrochloric acid (R07669, EC 3.8.1.5). Catalysed by haloalkane dehalogenase: MCHK_6388.
beta-2,3,4,5,6-Pentachlorocyclohexanol => beta-2,3,5,6-Tetrachloro-1,4-cyclohexanediol. beta-2,3,4,5,6-Pentachlorocyclohexanol + H2O <=> beta-2,3,5,6-Tetrachloro-1,4-cyclohexanediol + Hydrochloric acid (R07670, EC 3.8.1.5). Catalysed by haloalkane dehalogenase: MCHK_6388.
